Pyrimidine metabolism in unclassified Clostridium (metagenomic species pangenome msp_0454)
Subsystem of Gut microbiome atlas model msp_0454, a genome-scale metabolic model of unclassified Clostridium (metagenomic species pangenome msp_0454). It holds 50 reactions.
The model file names no subsystems; reactions are grouped by the subsystem or pathway that their identifiers have in BiGG, VMH, KEGG or MetaCyc, so a group may be only a fragment of its pathway.

- H2O + UDP-glucose → Glucose-1-phosphate + UMP in the cytosol. UDPglucose pyrophosphohydrolase (EC 3.6.1.8, 3.6.1.9, 3.6.1.45), no gene assigned.
- ATP + UMP ⇌ ADP + UDP in the cytosol. ATP:nucleoside-phosphate phosphotransferase (EC 2.7.4.4, 2.7.4.14, 2.7.4.22, 2.7.4.-), no gene assigned.
- H2O + UMP → Phosphate + H+ + Uridine in the cytosol. Uridine 5'-monophosphate phosphohydrolase (EC 3.1.3.5, 3.1.3.5), no gene assigned.
- ATP + Uridine → ADP + UMP in the cytosol. ATP:uridine 5'-phosphotransferase (EC 2.7.1.48), no gene assigned.
- H+ + Orotidylic acid ⇌ CO2 + UMP in the cytosol. Orotidine-5'-phosphate carboxy-lyase (EC 4.1.1.23), no gene assigned.
- UTP + Uridine → UDP + UMP in the cytosol. UTP:uridine 5'-phosphotransferase (EC 2.7.1.48), no gene assigned.
- GTP + Uridine → GDP + UMP in the cytosol. GTP:uridine 5'-phosphotransferase (EC 2.7.1.48), no gene assigned.
- ITP + Uridine → IDP + UMP in the cytosol. ITP:uridine 5'-phosphotransferase (EC 2.7.1.48), no gene assigned.
- Phosphate + H+ + Uridine ⇌ Uracil + Ribose 1-phosphate in the cytosol. Uridine:orthophosphate ribosyltransferase (EC 2.4.2.2, 2.4.2.3), no gene assigned.
- Uracil + PRPP → PPi + UMP in the cytosol. UMP:pyrophosphate phosphoribosyltransferase (EC 2.4.2.9), no gene assigned.
- Phosphate + H+ + Deoxyuridine ⇌ Uracil + deoxyribose-1-phosphate in the cytosol. deoxyuridine:orthophosphate 2-deoxy-D-ribosyltransferase (EC 2.4.2.1, 2.4.2.4, 2.4.2.23, 2.4.2.2), no gene assigned.
- Phosphate + H+ + Thymidine ⇌ Thymine + deoxyribose-1-phosphate in the cytosol. Thymidine:orthophosphate deoxyribosyltransferase (EC 2.4.2.4), no gene assigned.
- Phosphate + H+ + Cytidine ⇌ Cytosine + Ribose 1-phosphate in the cytosol. Cytidine:orthophosphate alpha-D-ribosyltransferase (EC 2.4.2.2), no gene assigned.
- H2O + CMP ⇌ ribose-5-phosphate + Cytosine in the cytosol. Cytidine-5'-monophosphate phosphoribo(deoxyribo)hydrolase (EC 3.2.2.10), no gene assigned.
- dGTP + Uridine → UMP + dGDP in the cytosol. dGTP:uridine 5'-phosphotransferase (EC 2.7.1.48), no gene assigned.
- Uridine + dUTP → UMP + dUDP in the cytosol. dUTP:uridine 5'-phosphotransferase (EC 2.7.1.48), no gene assigned.
- ATP + dUMP ⇌ ADP + dUDP in the cytosol. ATP:dTMP phosphotransferase (EC 2.7.4.4, 2.7.4.9), no gene assigned.
- H2O + CMP → Phosphate + H+ + Cytidine in the cytosol. Cytidine-5'-monophosphate phosphohydrolase (EC 3.1.3.5, 3.1.3.5), no gene assigned.
- ATP + Cytidine → ADP + CMP in the cytosol. ATP:cytidine 5'-phosphotransferase (EC 2.7.1.48), no gene assigned.
- UTP + Cytidine → UDP + CMP in the cytosol. UTP:cytidine 5'-phosphotransferase (EC 2.7.1.48), no gene assigned.
- GTP + Cytidine → GDP + CMP in the cytosol. GTP:cytidine 5'-phosphotransferase (EC 2.7.1.48), no gene assigned.
- ITP + Cytidine → CMP + IDP in the cytosol. ITP:cytidine 5'-phosphotransferase (EC 2.7.1.48), no gene assigned.
- H2O + H+ + Cytidine → NH3 + Uridine in the cytosol. Cytidine aminohydrolase (EC 3.5.4.5), no gene assigned.
- dGTP + Cytidine → CMP + dGDP in the cytosol. dGTP:cytidine 5'-phosphotransferase (EC 2.7.1.48), no gene assigned.
- dUTP + Cytidine → CMP + dUDP in the cytosol. dUTP:cytidine 5'-phosphotransferase (EC 2.7.1.48), no gene assigned.
- ATP + CMP ⇌ ADP + CDP in the cytosol. ATP:CMP phosphotransferase (EC 2.7.4.14), no gene assigned.
- ATP + NH3 + UTP ⇌ ADP + Phosphate + CTP + 2 H+ in the cytosol. UTP:ammonia ligase(ADP-forming) (EC 6.3.4.2), no gene assigned.
- H2O + CTP → PPi + CMP in the cytosol. CTP pyrophosphohydrolase (EC 3.6.1.8), no gene assigned.
- H2O + ATP + L-Glutamine + UTP → ADP + Phosphate + L-Glutamate + CTP + 2 H+ in the cytosol. UTP:ammonia ligase(ADP-forming) (EC 6.3.4.2), no gene assigned.
- H2O + 2 ATP + L-Glutamine + H2CO3 → 2 ADP + Phosphate + L-Glutamate + H+ + Carbamoylphosphate in the cytosol. Carbon-dioxide:L-glutamine amido-ligase (ADP-forming, (EC 6.3.5.5), no gene assigned.
- L-Aspartate + Carbamoylphosphate → Phosphate + 2 H+ + N-Carbamoyl-L-aspartate in the cytosol. Carbamoyl-phosphate:L-aspartate carbamoyltransferase (EC 2.1.3.2), no gene assigned.
- H2O + S-Dihydroorotate ⇌ H+ + N-Carbamoyl-L-aspartate in the cytosol. (S)-Dihydroorotate amidohydrolase (EC 3.5.2.3), no gene assigned.
- H2O + UTP → PPi + UMP in the cytosol. Uridine triphosphate pyrophosphohydrolase (EC 3.6.1.8, 3.6.1.19), no gene assigned.
- NADH + H+ + Orotate → NAD + S-Dihydroorotate in the cytosol. (S)-Dihydroorotate:(acceptor) oxidoreductase (EC 1.3.1.14, 1.3.99.11, 1.3.3.2), no gene assigned.
- PRPP + Orotate → PPi + Orotidylic acid in the cytosol. Orotidine-5'-phosphate:pyrophosphate phosphoribosyltransferase (EC 2.4.2.10), no gene assigned.
- ATP + dTMP ⇌ ADP + dTDP in the cytosol. ATP:dTMP phosphotransferase (EC 2.7.4.12, 2.7.4.9), no gene assigned.
- H2O + Hydrouracil → H+ + 3-Ureidopropanoate in the cytosol. 5,6-Dihydrouracil amidohydrolase (EC 3.5.2.2), no gene assigned.
- H2O + H+ + Deoxycytidine → NH3 + Deoxyuridine in the cytosol. Deoxycytidine aminohydrolase (EC 3.5.4.14, 3.5.4.5), no gene assigned.
- ATP + Deoxyuridine → ADP + dUMP in the cytosol. ATP:deoxyuridine 5'-phosphotransferase (EC 2.7.1.21), no gene assigned.
- H2O + dUMP → Phosphate + H+ + Deoxyuridine in the cytosol. 5'-nucleotidase (dUMP) (EC 3.1.3.5, 3.1.3.5), no gene assigned.
- H2O + Dihydrothymine → H+ + 3-Ureidoisobutyrate in the cytosol. 5,6-Dihydrothymine amidohydrolase (EC 3.5.2.2), no gene assigned.
- ATP + Pseudouridine → ADP + Pseudouridine 5'-phosphate in the cytosol. ATP:pseudouridine 5'-phosphotransferase (EC 2.7.1.83), no gene assigned.
- H2O + 2',3'-Cyclic UMP → 3'-UMP in the cytosol. 2',3'-Cyclic UMP 3'-nucleotidohydrolase (EC 3.1.4.16), no gene assigned.
- H2O + 3'-UMP → Phosphate + H+ + Uridine in the cytosol. Uridine 3'-monophosphate phosphohydrolase (EC 3.1.3.6), no gene assigned.
- H2O + 2',3'-Cyclic CMP → 3'-CMP in the cytosol. 2',3'-Cyclic CMP 3'-nucleotidohydrolase (EC 3.1.4.16), no gene assigned.
- H2O + 3'-CMP → Phosphate + H+ + Cytidine in the cytosol. Cytidine 3'-phosphate phosphohydrolase (EC 3.1.3.6), no gene assigned.
- UTP + trdrd → H2O + dUTP + trdox in the cytosol. Ribonucleotide reductase: UTP (EC 1.17.4.2), no gene assigned.
- H2O + dUTP → PPi + dUMP in the cytosol. dUTP nucleotidohydrolase (EC 3.6.1.19, 3.6.1.23), no gene assigned.
- NADP + trdrd → NADPH + H+ + trdox in the cytosol. TRDR (EC 1.6.4.5, 1.8.1.9), no gene assigned.
- UDP + trdrd → H2O + dUDP + trdox in the cytosol. 2'-Deoxyuridine 5'-diphosphate:oxidized-thioredoxin (EC 1.17.4.1), no gene assigned.